Organism: Gallus gallus

Receptors in cell-cell communication lists:
- GPC3: listed by ConnectomeDB2025; inferred from the human pair; PMID 33420124

Ligand: FAT1